One subsystem of AGORA2 Acidaminococcus sp HPA0509, a genome-scale metabolic model of Acidaminococcus sp HPA0509, version 2.01: 19 reactions and 24 genes.

1. aldehyde dehydrogenase (aminoacetaldehyde, nad[c]), EC 1.2.1.3
   Aminoacetaldehyde + H2O + NAD+ <=> Glycine + 2 H+ + NADH  (cytosol)
   Genes: HMPREF1479_RS09035

2. acetaldehyde dehydrogenase (acetylating), EC 1.2.1.10
   Acetaldehyde + CoA + NAD+ <=> Acetyl-CoA + H+ + NADH  (cytosol)
   Genes: HMPREF1479_RS06720

3. Acetyl-CoA:carbon-dioxide ligase (ADP-forming), EC 6.4.1.2
   Acetyl-CoA + Carboxybiotin-carboxyl-carrier protein => Holocarboxylase (biotin covalent bound to Lys residue of apoC) + Malonyl-CoA  (cytosol)
   Genes: (HMPREF1479_RS08740 or HMPREF1479_RS09845) and (HMPREF1479_RS08740 or HMPREF1479_RS09845)

4. Pyruvate-flavodoxin oxidoreductase (EC 1.2.7.-), EC 1.2.7.1
   Acetyl-CoA + CO2 + Reduced ferredoxin <=> CoA + Oxidized ferredoxin + H+ + Pyruvate  (cytosol)
   Genes: HMPREF1479_RS02640 or HMPREF1479_RS09385 or HMPREF1479_RS00305 or HMPREF1479_RS06645

5. D-Lactate Dehydrogenase, EC 1.1.1.28
   D-lactate + NAD+ <=> H+ + NADH + Pyruvate  (cytosol)
   Genes: HMPREF1479_RS02080

6. pyruvate formate lyase, EC 2.3.1.54
   CoA + Pyruvate => Acetyl-CoA + Formate  (cytosol)
   Genes: HMPREF1479_RS00335 or HMPREF1479_RS00340

7. phosphotransacetylase, EC 2.3.1.8
   Acetyl-CoA + phosphate <=> Acetyl phosphate + CoA  (cytosol)
   Genes: HMPREF1479_RS00260

8. acetate kinase, EC 2.7.2.1
   Acetate + ATP <=> Acetyl phosphate + ADP  (cytosol)
   Genes: HMPREF1479_RS00880

9. alcohol dehydrogenase (glycerol), EC 1.1.1.1
   D-Glyceraldehyde + H+ + NADH <=> Glycerol + NAD+  (cytosol)
   Genes: HMPREF1479_RS06720

10. alcohol dehydrogenase (butanol), EC 1.1.1.-
   butanol + NAD+ <=> Butanal + H+ + NADH  (cytosol)
   Genes: (HMPREF1479_RS09040 or HMPREF1479_RS04430 or HMPREF1479_RS05875 or HMPREF1479_RS00365) and unknown gene

11. Lactaldehyde Dehydrogenase, EC 1.2.1.22
   H2O + (S)-lactaldehyde + NAD+ => 2 H+ + L-lactate + NADH  (cytosol)
   Genes: HMPREF1479_RS04835

12. L-Lactate dehydrogenase, irreversible
   2 Ferricytochrome c + L-lactate => 2 Ferrocytochrome C + 2 H+ + Pyruvate  (cytosol)
   Genes: HMPREF1479_RS08065 or HMPREF1479_RS05785 or HMPREF1479_RS03845

13. L-Lactate dehydrogenase (ubiquinone), EC 1.1.2.3
   L-lactate + Ubiquinone-8 => Pyruvate + Ubiquinol-8  (cytosol)
   Genes: HMPREF1479_RS08065 or HMPREF1479_RS05785 or HMPREF1479_RS03845

14. L-Lactate dehydrogenase (menaquinone), EC 1.1.2.3
   L-lactate + Menaquinone 8 => Menaquinol 8 + Pyruvate  (cytosol)
   Genes: HMPREF1479_RS05785 or HMPREF1479_RS03845 or HMPREF1479_RS08065

15. Malic Enzyme (NADP), EC 1.1.1.40
   L-malate + NADP+ => CO2 + NADPH + Pyruvate  (cytosol)
   Genes: HMPREF1479_RS04215

16. D-Lactate dehydrogenase irreversible, EC 1.1.2.4, 1.1.2.5
   2 Ferricytochrome c + D-lactate => 2 Ferrocytochrome C + 2 H+ + Pyruvate  (cytosol)
   Genes: HMPREF1479_RS02080

17. Hydroxyacylglutathione Hydrolase, EC 3.1.2.6
   H2O + (R)-S-lactoylglutathionate(1-) => Reduced glutathione + H+ + D-lactate  (cytosol)
   Genes: HMPREF1479_RS05115

18. Lactoylglutathione Lyase, EC 4.4.1.5
   Reduced glutathione + methylglyoxal => (R)-S-lactoylglutathionate(1-)  (cytosol)
   Genes: HMPREF1479_RS01600

19. D-lactate dehydrogenase, EC 1.1.2.4
   D-lactate + Ubiquinone-8 => Pyruvate + Ubiquinol-8  (cytosol)
   Genes: HMPREF1479_RS02080

Subsystem: Pyruvate metabolism